A KEGG organism pathway
Organism: Enterobacter cancerogenus (Prokaryotes > Bacteria > Enterobacteria > Enterobacter)
Genes are placed on KEGG's reference pathway by orthology. The organism may not use every step.

## Reaction sequence 1
1) beta-D-Glucose 6-phosphate => D-Glucono-1,5-lactone 6-phosphate. beta-D-Glucose 6-phosphate + NADP+ <=> D-Glucono-1,5-lactone 6-phosphate + NADPH + H+ (R02736, EC 1.1.1.363, 1.1.1.49). Catalysed by glucose-6-phosphate 1-dehydrogenase: zwf (CWI88_09130). Alternatively: beta-D-Glucose 6-phosphate + NAD+ <=> D-Glucono-1,5-lactone 6-phosphate + NADH + H+ (R10907, EC 1.1.1.363). Catalysed by glucose-6-phosphate 1-dehydrogenase: zwf.
2) D-Glucono-1,5-lactone 6-phosphate => 6-Phospho-D-gluconate. D-Glucono-1,5-lactone 6-phosphate + H2O <=> 6-Phospho-D-gluconate (R02035, EC 3.1.1.31). Catalysed by 6-phosphogluconolactonase: CWI88_15620, CWI88_19760.
3) 6-Phospho-D-gluconate => D-Ribulose 5-phosphate. 6-Phospho-D-gluconate + NADP+ <=> D-Ribulose 5-phosphate + CO2 + NADPH + H+ (R01528, EC 1.1.1.44). Catalysed by 6-phosphogluconate dehydrogenase: CWI88_07935. Alternatively: 6-Phospho-D-gluconate + NAD+ <=> D-Ribulose 5-phosphate + CO2 + NADH + H+ (R10221, EC 1.1.1.343). Catalysed by 6-phosphogluconate dehydrogenase: CWI88_07935.
4) D-Ribulose 5-phosphate <=> D-Xylulose 5-phosphate (R01529, EC 5.1.3.1). Catalysed by ribulose-phosphate 3-epimerase: CWI88_20915.
5) From the product of step 3: D-Ribulose 5-phosphate <=> D-Ribose 5-phosphate. D-Ribose 5-phosphate <=> D-Ribulose 5-phosphate (R01056, EC 5.3.1.6). Catalysed by ribose 5-phosphate isomerase A: CWI88_04010.
6) D-Ribose 5-phosphate + D-Xylulose 5-phosphate <=> Sedoheptulose 7-phosphate + D-Glyceraldehyde 3-phosphate. Sedoheptulose 7-phosphate + D-Glyceraldehyde 3-phosphate <=> D-Ribose 5-phosphate + D-Xylulose 5-phosphate (R01641, EC 2.2.1.1). Catalysed by transketolase: tkt (CWI88_03935), tkt (CWI88_06200), CWI88_06715, CWI88_06720.
7) Sedoheptulose 7-phosphate + D-Glyceraldehyde 3-phosphate <=> D-Erythrose 4-phosphate + D-Fructose 6-phosphate (R08575, EC 2.2.1.2). Catalysed by transaldolase: tal (CWI88_06205), tal (CWI88_18890).
8) D-Erythrose 4-phosphate + D-Xylulose 5-phosphate <=> D-Fructose 6-phosphate + D-Glyceraldehyde 3-phosphate. D-Fructose 6-phosphate + D-Glyceraldehyde 3-phosphate <=> D-Erythrose 4-phosphate + D-Xylulose 5-phosphate (R01067, EC 2.2.1.1). Catalysed by transketolase: tkt, CWI88_06715, CWI88_06720.
9) D-Fructose 6-phosphate <=> alpha-D-Glucose 6-phosphate. alpha-D-Glucose 6-phosphate <=> D-Fructose 6-phosphate (R13199, EC 5.3.1.9). Catalysed by glucose-6-phosphate isomerase: CWI88_01360; glucose-6-phosphate isomerase, archaeal: CWI88_05385, CWI88_18800, CWI88_18805.
10) alpha-D-Glucose 6-phosphate <=> beta-D-Glucose 6-phosphate (R02739, EC 5.3.1.9). Catalysed by glucose-6-phosphate isomerase: CWI88_01360; glucose-6-phosphate isomerase, archaeal: CWI88_05385, CWI88_18800, CWI88_18805.

## Reaction sequence 2
1) D-Ribulose 5-phosphate + Formaldehyde <=> D-arabino-Hex-3-ulose 6-phosphate (R05338, EC 4.1.2.43). Catalysed by 3-hexulose-6-phosphate synthase: hxlA (CWI88_05395).
2) D-arabino-Hex-3-ulose 6-phosphate <=> D-Fructose 6-phosphate (R05339, EC 5.3.1.27). Catalysed by 6-phospho-3-hexuloisomerase: hxlB (CWI88_05390).
3) D-Fructose 6-phosphate => D-Fructose 1,6-bisphosphate. ATP + D-Fructose 6-phosphate <=> ADP + D-Fructose 1,6-bisphosphate (R00756, EC 2.7.1.11). Catalysed by 6-phosphofructokinase 1: pfkA (CWI88_22285); 6-phosphofructokinase 2: CWI88_13295.
4) D-Fructose 1,6-bisphosphate <=> D-Glyceraldehyde 3-phosphate. D-Fructose 1,6-bisphosphate <=> Glycerone phosphate + D-Glyceraldehyde 3-phosphate (R01068, EC 4.1.2.13). Catalysed by fructose-bisphosphate aldolase, class II: CWI88_03980; fructose-bisphosphate aldolase, class I: CWI88_07650.

## Reaction sequence 3
1) beta-D-Glucose 6-phosphate => D-Glucono-1,5-lactone 6-phosphate. Reaction R02736 (zwf), as in step 1 of reaction sequence 1.
2) D-Glucono-1,5-lactone 6-phosphate => 6-Phospho-D-gluconate. Reaction R02035 (CWI88_15620, CWI88_19760), as in step 2 of reaction sequence 1.
3) 6-Phospho-D-gluconate => 2-Dehydro-3-deoxy-6-phospho-D-gluconate. 6-Phospho-D-gluconate <=> 2-Dehydro-3-deoxy-6-phospho-D-gluconate + H2O (R02036, EC 4.2.1.12). Catalysed by phosphogluconate dehydratase: edd (CWI88_09135).
4) 2-Dehydro-3-deoxy-6-phospho-D-gluconate <=> D-Glyceraldehyde 3-phosphate + Pyruvate (R05605, EC 4.1.2.14). Catalysed by 2-dehydro-3-deoxyphosphogluconate aldolase / (4S)-4-hydroxy-2-oxoglutarate aldolase: CWI88_09140.

## Further reactions
D-Ribose 5-phosphate <=> 5-Phospho-alpha-D-ribose 1-diphosphate. ATP + D-Ribose 5-phosphate <=> AMP + 5-Phospho-alpha-D-ribose 1-diphosphate (R01049, EC 2.7.6.1). Catalysed by ribose-phosphate pyrophosphokinase: CWI88_09550.
2-Dehydro-3-deoxy-D-gluconate => 2-Dehydro-3-deoxy-6-phospho-D-gluconate. ATP + 2-Dehydro-3-deoxy-D-gluconate <=> ADP + 2-Dehydro-3-deoxy-6-phospho-D-gluconate (R01541, EC 2.7.1.45). Catalysed by 2-dehydro-3-deoxygluconokinase: CWI88_01025, CWI88_21520.
D-Fructose 1,6-bisphosphate => D-Fructose 6-phosphate. D-Fructose 1,6-bisphosphate + H2O <=> D-Fructose 6-phosphate + Orthophosphate (R00762, EC 3.1.3.11). Catalysed by fructose-1,6-bisphosphatase II: glpX (CWI88_03955), glpX (CWI88_22240); fructose-1,6-bisphosphatase I: CWI88_19825.
alpha-D-Glucose 6-phosphate <=> beta-D-Fructose 6-phosphate (R02740, EC 5.3.1.9). Catalysed by glucose-6-phosphate isomerase: CWI88_01360; glucose-6-phosphate isomerase, archaeal: CWI88_05385, CWI88_18800, CWI88_18805.
D-Gluconic acid => 6-Phospho-D-gluconate. ATP + D-Gluconic acid <=> ADP + 6-Phospho-D-gluconate (R01737, EC 2.7.1.12). Catalysed by gluconokinase: CWI88_21150.
D-Gluconic acid <=> 2-Keto-D-gluconic acid. D-Gluconic acid + NADP+ <=> 2-Keto-D-gluconic acid + NADPH + H+ (R01739, EC 1.1.1.215). Catalysed by glyoxylate/hydroxypyruvate/2-ketogluconate reductase: CWI88_01015.
D-Ribose <=> D-Ribose 5-phosphate. ATP + D-Ribose <=> ADP + D-Ribose 5-phosphate (R01051, EC 2.7.1.15). Catalysed by ribokinase: CWI88_22650.
alpha-D-Ribose 1-phosphate <=> D-Ribose 5-phosphate (R01057, EC 5.4.2.2, 5.4.2.7). Catalysed by phosphoglucomutase: CWI88_15955; phosphopentomutase: deoB (CWI88_19065).
2-Deoxy-D-ribose 1-phosphate <=> 2-Deoxy-D-ribose 5-phosphate (R02749, EC 5.4.2.7). Catalysed by phosphopentomutase: deoB.
2-Deoxy-D-ribose 5-phosphate <=> D-Glyceraldehyde 3-phosphate. 2-Deoxy-D-ribose 5-phosphate <=> D-Glyceraldehyde 3-phosphate + Acetaldehyde (R01066, EC 4.1.2.4). Catalysed by deoxyribose-phosphate aldolase: CWI88_19075.
Deoxyribose <=> 2-Deoxy-D-ribose 5-phosphate. 2-Deoxy-D-ribose 5-phosphate + ADP <=> Deoxyribose + ATP (R02750, EC 2.7.1.15). Catalysed by ribokinase: CWI88_22650.
D-Glucose => D-Glucono-1,5-lactone. D-Glucose + Ubiquinone <=> D-Glucono-1,5-lactone + Ubiquinol (R06620, EC 1.1.5.2). Catalysed by quinoprotein glucose dehydrogenase: CWI88_11545, CWI88_18330.
D-Ribose 1,5-bisphosphate => 5-Phospho-alpha-D-ribose 1-diphosphate. D-Ribose 1,5-bisphosphate + ATP <=> 5-Phospho-alpha-D-ribose 1-diphosphate + ADP (R06836, EC 2.7.4.23). Catalysed by ribose 1,5-bisphosphokinase: CWI88_01900.

## Compounds on the reference map, across all species
Pyruvate; D-Glucose; D-Fructose 6-phosphate; D-Ribose 5-phosphate; D-Glyceraldehyde 3-phosphate; 5-Phospho-alpha-D-ribose 1-diphosphate; D-Ribose; 3-Phospho-D-glycerate; D-Glucono-1,5-lactone; D-Ribulose 5-phosphate; 2-Dehydro-3-deoxy-D-gluconate; beta-D-Glucose; D-Xylulose 5-phosphate; D-Gluconic acid; D-Glycerate; D-Erythrose 4-phosphate; 6-Phospho-D-gluconate; D-Fructose 1,6-bisphosphate; D-Glyceraldehyde; alpha-D-Ribose 1-phosphate; 2-Phospho-D-glycerate; alpha-D-Glucose 6-phosphate; 2-Deoxy-D-ribose 1-phosphate; 2-Deoxy-D-ribose 5-phosphate; D-Ribose 1,5-bisphosphate; beta-D-Glucose 6-phosphate; D-Ribulose 1,5-bisphosphate; 6-Phospho-2-dehydro-D-gluconate; D-Glucono-1,5-lactone 6-phosphate; Deoxyribose; Sedoheptulose; 2-Amino-2-deoxy-D-gluconate; 2-Dehydro-3-deoxy-6-phospho-D-gluconate; Sedoheptulose 7-phosphate; D-arabino-Hex-3-ulose 6-phosphate; 2-Keto-D-gluconic acid; D-Glucosaminate-6-phosphate

Name of this pathway: Pentose phosphate pathway - Enterobacter cancerogenus
KEGG pathway ecan00030
Class: Metabolism > Carbohydrate metabolism

The pentose phosphate pathway is a process of glucose turnover that produces NADPH as reducing equivalents and pentoses as essential parts of nucleotides. There are two different phases in the pathway. One is irreversible oxidative phase in which glucose-6P is converted to ribulose-5P by oxidative decarboxylation, and NADPH is generated. The other is reversible non-oxidative phase in which phosphorylated sugars are interconverted to generate xylulose-5P, ribulose-5P, and ribose-5P. Phosphoribosyl pyrophosphate (PRPP) formed from ribose-5P is an activated compound used in the biosynthesis of histidine and purine/pyrimidine nucleotides. This pathway map also shows the Entner-Doudoroff pathway where 6-P-gluconate is dehydrated and then cleaved into pyruvate and glyceraldehyde-3P.

## Modules complete in this genome
Glucuronate degradation, glucuronate => pyruvate + glyceraldehyde-3P (M00061)
Formaldehyde assimilation, ribulose monophosphate pathway (M00345)
Pentose phosphate pathway (Pentose phosphate cycle) (M00004)
PRPP biosynthesis, ribose-5P => PRPP (M00005)
Pentose phosphate pathway, oxidative phase, glucose-6P => ribulose-5P (M00006)
Pentose phosphate pathway, non-oxidative phase, fructose-6P => ribose-5P (M00007)
Entner-Doudoroff pathway, glucose-6P => glyceraldehyde-3P + pyruvate (M00008)
Galacturonate degradation, bacteria, galacturonate => pyruvate + glyceraldehyde-3P (M00631)
Pentose phosphate pathway, archaea, fructose-6P => ribose-5P (M00580)

## Related pathways
Glycolysis / Gluconeogenesis; Pentose and glucuronate interconversions; Galactose metabolism; Purine metabolism; Pyrimidine metabolism; Histidine metabolism; Glyoxylate and dicarboxylate metabolism; Vitamin B6 metabolism
